Glycerolipid metabolism - Sinomicrobium kalidii
KEGG pathway sinh00561
Organism: Sinomicrobium kalidii (Prokaryotes > Bacteria > Bacteroidota > Sinomicrobium)
Derived from the reference map by orthology, which does not show that the pathway is active here.
Only part of this genome's gene assignments is listed here.
Class: Metabolism > Lipid metabolism

Reactions:
* Glycerol => sn-Glycerol 3-phosphate. ATP + Glycerol <=> ADP + sn-Glycerol 3-phosphate (R00847, EC 2.7.1.30). Catalysed by glycerol kinase: glpK (LS482_15145).
